Acetyl-CoA biosynthesis in Ascochyta lentis

Class: Metabolic intermediate biosynthesis. Proteins placed by automatic annotation (unreviewed entries).

Sub-pathway: acetyl-CoA from acetate
Step 1 of 2: acetate kinase (EC 2.7.2.1). Genes: EKO04_010446 (A0A8H7IVU4)
  acetate + ATP = acetyl phosphate + ADP [RHEA:11352]
